A KEGG organism pathway
Organism: Bombus impatiens (common eastern bumble bee) (Eukaryotes > Animals > Insects > Hymenoptera)
The steps and any description are KEGG's general ones. This genome's genes are matched to them by orthology.

[Reaction sequence 1 (genes listed for only part of it)]
(1) Palmitoyl-CoA => trans-Hexadec-2-enoyl-CoA. Palmitoyl-CoA + FAD <=> trans-Hexadec-2-enoyl-CoA + FADH2 (R01279, EC 1.3.3.6, 1.3.8.7, 1.3.8.9). Catalysed by acyl-CoA oxidase: 100741041, 100742496, 100747467; acyl-CoA dehydrogenase: Mcad (100740892); very long chain acyl-CoA dehydrogenase: Acadvl (100747671).
(2) trans-Hexadec-2-enoyl-CoA <=> (S)-3-Hydroxyhexadecanoyl-CoA. (S)-3-Hydroxyhexadecanoyl-CoA <=> trans-Hexadec-2-enoyl-CoA + H2O (R04738, EC 4.2.1.17). Catalysed by enoyl-CoA hydratase: Echs1 (100746130); enoyl-CoA hydratase / long-chain 3-hydroxyacyl-CoA dehydrogenase: Mtpalpha (100741897).
(3) (S)-3-Hydroxyhexadecanoyl-CoA <=> 3-Oxopalmitoyl-CoA. (S)-3-Hydroxyhexadecanoyl-CoA + NAD+ <=> 3-Oxopalmitoyl-CoA + NADH + H+ (R04737, EC 1.1.1.211). Catalysed by enoyl-CoA hydratase / long-chain 3-hydroxyacyl-CoA dehydrogenase: Mtpalpha.
(4) 3-Oxopalmitoyl-CoA <=> Tetradecanoyl-CoA + Acetyl-CoA. Tetradecanoyl-CoA + Acetyl-CoA <=> CoA + 3-Oxopalmitoyl-CoA (R03991, EC 2.3.1.16). Catalysed by acetyl-CoA acyltransferase 2: yip2 (100744651); acetyl-CoA acyltransferase: Mtpbeta (100743497).
(5) Tetradecanoyl-CoA => trans-Tetradec-2-enoyl-CoA. Tetradecanoyl-CoA + FAD <=> trans-Tetradec-2-enoyl-CoA + FADH2 (R03990, EC 1.3.3.6, 1.3.8.7, 1.3.8.9). Catalysed by acyl-CoA oxidase: 100741041, 100742496, 100747467; acyl-CoA dehydrogenase: Mcad; very long chain acyl-CoA dehydrogenase: Acadvl.
(6) trans-Tetradec-2-enoyl-CoA <=> (S)-3-Hydroxytetradecanoyl-CoA. (S)-3-Hydroxytetradecanoyl-CoA <=> trans-Tetradec-2-enoyl-CoA + H2O (R04740, EC 4.2.1.17). Catalysed by enoyl-CoA hydratase: Echs1; enoyl-CoA hydratase / long-chain 3-hydroxyacyl-CoA dehydrogenase: Mtpalpha.
(7) (S)-3-Hydroxytetradecanoyl-CoA <=> 3-Oxotetradecanoyl-CoA. (S)-3-Hydroxytetradecanoyl-CoA + NAD+ <=> 3-Oxotetradecanoyl-CoA + NADH (R04739, EC 1.1.1.211). Catalysed by enoyl-CoA hydratase / long-chain 3-hydroxyacyl-CoA dehydrogenase: Mtpalpha.
(8) 3-Oxotetradecanoyl-CoA <=> Lauroyl-CoA + Acetyl-CoA. Lauroyl-CoA + Acetyl-CoA <=> CoA + 3-Oxotetradecanoyl-CoA (R03858, EC 2.3.1.16). Catalysed by acetyl-CoA acyltransferase 2: yip2; acetyl-CoA acyltransferase: Mtpbeta.
(9) Lauroyl-CoA => 2-trans-Dodecenoyl-CoA. Lauroyl-CoA + FAD <=> 2-trans-Dodecenoyl-CoA + FADH2 (R03857, EC 1.3.3.6, 1.3.8.7). Catalysed by acyl-CoA oxidase: 100741041, 100742496, 100747467; acyl-CoA dehydrogenase: Mcad.
(10) 2-trans-Dodecenoyl-CoA <=> (S)-3-Hydroxydodecanoyl-CoA. (S)-3-Hydroxydodecanoyl-CoA <=> 2-trans-Dodecenoyl-CoA + H2O (R04170, EC 4.2.1.17). Catalysed by enoyl-CoA hydratase: Echs1; enoyl-CoA hydratase / long-chain 3-hydroxyacyl-CoA dehydrogenase: Mtpalpha.
(11) (S)-3-Hydroxydodecanoyl-CoA <=> 3-Oxododecanoyl-CoA. (S)-3-Hydroxydodecanoyl-CoA + NAD+ <=> 3-Oxododecanoyl-CoA + NADH + H+ (R04741, EC 1.1.1.211). Catalysed by enoyl-CoA hydratase / long-chain 3-hydroxyacyl-CoA dehydrogenase: Mtpalpha.
(12) 3-Oxododecanoyl-CoA <=> Decanoyl-CoA + Acetyl-CoA. Decanoyl-CoA + Acetyl-CoA <=> CoA + 3-Oxododecanoyl-CoA (R04742, EC 2.3.1.16). Catalysed by acetyl-CoA acyltransferase 2: yip2; acetyl-CoA acyltransferase: Mtpbeta.
(13) Decanoyl-CoA => trans-Dec-2-enoyl-CoA. Decanoyl-CoA + FAD <=> trans-Dec-2-enoyl-CoA + FADH2 (R04754, EC 1.3.3.6, 1.3.8.7). Catalysed by acyl-CoA oxidase: 100741041, 100742496, 100747467; acyl-CoA dehydrogenase: Mcad.
(14) trans-Dec-2-enoyl-CoA <=> (S)-Hydroxydecanoyl-CoA. (S)-Hydroxydecanoyl-CoA <=> trans-Dec-2-enoyl-CoA + H2O (R04744, EC 4.2.1.17). Catalysed by enoyl-CoA hydratase: Echs1; enoyl-CoA hydratase / long-chain 3-hydroxyacyl-CoA dehydrogenase: Mtpalpha.
(15) (S)-Hydroxydecanoyl-CoA <=> 3-Oxodecanoyl-CoA. (S)-Hydroxydecanoyl-CoA + NAD+ <=> 3-Oxodecanoyl-CoA + NADH + H+ (R04743, EC 1.1.1.211). Catalysed by enoyl-CoA hydratase / long-chain 3-hydroxyacyl-CoA dehydrogenase: Mtpalpha.
(16) 3-Oxodecanoyl-CoA <=> Octanoyl-CoA + Acetyl-CoA. Octanoyl-CoA + Acetyl-CoA <=> CoA + 3-Oxodecanoyl-CoA (R03778, EC 2.3.1.16). Catalysed by acetyl-CoA acyltransferase 2: yip2; acetyl-CoA acyltransferase: Mtpbeta.
(17) Octanoyl-CoA => trans-Oct-2-enoyl-CoA. Octanoyl-CoA + FAD <=> trans-Oct-2-enoyl-CoA + FADH2 (R03777, EC 1.3.3.6, 1.3.8.7). Catalysed by acyl-CoA oxidase: 100741041, 100742496, 100747467; acyl-CoA dehydrogenase: Mcad.
(18) trans-Oct-2-enoyl-CoA <=> (S)-3-Hydroxyoctanoyl-CoA. (S)-3-Hydroxyoctanoyl-CoA <=> trans-Oct-2-enoyl-CoA + H2O (R04746, EC 4.2.1.17). Catalysed by enoyl-CoA hydratase: Echs1; enoyl-CoA hydratase / long-chain 3-hydroxyacyl-CoA dehydrogenase: Mtpalpha.
(19) (S)-3-Hydroxyoctanoyl-CoA <=> 3-Oxooctanoyl-CoA. (S)-3-Hydroxyoctanoyl-CoA + NAD+ <=> 3-Oxooctanoyl-CoA + NADH + H+ (R04745, EC 1.1.1.211). Catalysed by enoyl-CoA hydratase / long-chain 3-hydroxyacyl-CoA dehydrogenase: Mtpalpha.
(20) 3-Oxooctanoyl-CoA <=> Hexanoyl-CoA + Acetyl-CoA. Hexanoyl-CoA + Acetyl-CoA <=> CoA + 3-Oxooctanoyl-CoA (R04747, EC 2.3.1.16). Catalysed by acetyl-CoA acyltransferase 2: yip2; acetyl-CoA acyltransferase: Mtpbeta.
(21) Hexanoyl-CoA => trans-Hex-2-enoyl-CoA. Hexanoyl-CoA + FAD <=> trans-Hex-2-enoyl-CoA + FADH2 (R04751, EC 1.3.3.6, 1.3.8.1, 1.3.8.5, 1.3.8.7). Catalysed by acyl-CoA oxidase: 100741041, 100742496, 100747467; butyryl-CoA dehydrogenase: Arc42 (100741796); acyl-CoA dehydrogenase: Mcad; short-chain 2-methylacyl-CoA dehydrogenase: 100749552.
(22) trans-Hex-2-enoyl-CoA <=> (S)-Hydroxyhexanoyl-CoA. (S)-Hydroxyhexanoyl-CoA <=> trans-Hex-2-enoyl-CoA + H2O (R04749, EC 4.2.1.17). Catalysed by enoyl-CoA hydratase: Echs1; enoyl-CoA hydratase / long-chain 3-hydroxyacyl-CoA dehydrogenase: Mtpalpha.
(23) (S)-Hydroxyhexanoyl-CoA <=> 3-Oxohexanoyl-CoA. (S)-Hydroxyhexanoyl-CoA + NAD+ <=> 3-Oxohexanoyl-CoA + NADH + H+ (R04748, EC 1.1.1.211). Catalysed by enoyl-CoA hydratase / long-chain 3-hydroxyacyl-CoA dehydrogenase: Mtpalpha.
(24) 3-Oxohexanoyl-CoA <=> Butanoyl-CoA + Acetyl-CoA. Acetyl-CoA + Butanoyl-CoA <=> CoA + 3-Oxohexanoyl-CoA (R01177, EC 2.3.1.16, 2.3.1.9). Catalysed by acetyl-CoA C-acetyltransferase: Acat1 (100741150), Acat2 (100747910); acetyl-CoA acyltransferase 2: yip2; acetyl-CoA acyltransferase: Mtpbeta.
(25) Butanoyl-CoA => Crotonoyl-CoA. Butanoyl-CoA + FAD <=> FADH2 + Crotonoyl-CoA (R01175, EC 1.3.3.6, 1.3.8.1, 1.3.8.7). Catalysed by acyl-CoA oxidase: 100741041, 100742496, 100747467; butyryl-CoA dehydrogenase: Arc42; acyl-CoA dehydrogenase: Mcad; short-chain 2-methylacyl-CoA dehydrogenase: 100749552.
(26) Crotonoyl-CoA <=> (S)-3-Hydroxybutanoyl-CoA. (S)-3-Hydroxybutanoyl-CoA <=> Crotonoyl-CoA + H2O (R03026, EC 4.2.1.17). Catalysed by enoyl-CoA hydratase: Echs1; enoyl-CoA hydratase / long-chain 3-hydroxyacyl-CoA dehydrogenase: Mtpalpha.
(27) (S)-3-Hydroxybutanoyl-CoA <=> Acetoacetyl-CoA. Reaction R01975. No gene is listed for this step.
(28) Acetoacetyl-CoA <=> Acetyl-CoA. 2 Acetyl-CoA <=> CoA + Acetoacetyl-CoA (R00238, EC 2.3.1.16, 2.3.1.9). Catalysed by acetyl-CoA C-acetyltransferase: Acat1, Acat2; acetyl-CoA acyltransferase 2: yip2; acetyl-CoA acyltransferase: Mtpbeta.

[Further reactions]
Hexadecanoic acid <=> Palmitoyl-CoA. ATP + Hexadecanoic acid + CoA <=> AMP + Palmitoyl-CoA + Diphosphate (R01280, EC 6.2.1.3). Catalysed by long-chain-fatty-acid---CoA ligase: 100745273, Acsl (100749999); long-chain-fatty-acid---CoA ligase: bgm (100747697).
L-Palmitoylcarnitine => Palmitoyl-CoA. Palmitoyl-CoA + L-Carnitine <=> CoA + L-Palmitoylcarnitine (R01923, EC 2.3.1.21). Catalysed by carnitine O-palmitoyltransferase 1, liver isoform: whd (100749508); carnitine O-palmitoyltransferase 2: CPT2 (100741751).
Glutaryl-CoA => Crotonoyl-CoA. Glutaryl-CoA + FAD <=> FADH2 + Crotonoyl-CoA + CO2 (R02487, EC 1.3.8.6). Catalysed by glutaryl-CoA dehydrogenase: 100740118.
cis,cis-3,6-Dodecadienoyl-CoA <=> trans,cis-Lauro-2,6-dienoyl-CoA (R04756, EC 5.3.3.8). Catalysed by Delta3-Delta2-enoyl-CoA isomerase: 100742587; Delta3-Delta2-enoyl-CoA isomerase: 100743787.
Primary alcohol <=> Aldehyde. Primary alcohol + NAD+ <=> Aldehyde + NADH + H+ (R00623, EC 1.1.1.1). Catalysed by S-(hydroxymethyl)glutathione dehydrogenase / alcohol dehydrogenase: Fdh (100744734).
Aldehyde <=> Fatty acid. Aldehyde + NAD+ + H2O <=> Fatty acid + NADH + H+ (R00631, EC 1.2.1.3). Catalysed by aldehyde dehydrogenase (NAD+): Aldh (100741713), 100743044; aldehyde dehydrogenase family 7 member A1: Aldh7A1 (100747121).

This pathway is Fatty acid degradation - Bombus impatiens (common eastern bumble bee).
KEGG pathway bim00071
Class: Metabolism > Lipid metabolism

[Modules complete in this genome]
beta-Oxidation, acyl-CoA synthesis (M00086)
beta-Oxidation (M00087)
